MapMan bin: Protein translocation > mitochondrion > outer mitochondrion membrane SAM insertion system
Species: Ostreococcus lucimarinus
Database: MapMan bin assignment (Mercator4 X4, Ensembl Plants 39)
Identifier: 23.2.2
Parent bin: Protein translocation > mitochondrion
Child terms with annotated genes: Protein translocation > mitochondrion > outer mitochondrion membrane SAM insertion system > SAM/Tob55 component (1); Protein translocation > mitochondrion > outer mitochondrion membrane SAM insertion system > Metaxin component (1)

Protein translocation > mitochondrion > outer mitochondrion membrane SAM insertion system > SAM/Tob55 component (1):
- OSTLU_31953 (hypothetical protein)

Protein translocation > mitochondrion > outer mitochondrion membrane SAM insertion system > Metaxin component (1):
- OSTLU_26295 (predicted protein)
